AMP biosynthesis via salvage pathway in Candidatus Nanopelagicus hibericus

Class: Purine metabolism. Proteins placed by automatic annotation (unreviewed entries).

Sub-pathway: AMP from ADP
Step 1 of 1: adenylate kinase (EC 2.7.4.3). Genes: adk (B1s21160_00735, A0A249K821)
  AMP + ATP = 2 ADP [RHEA:12973]

Sub-pathway: AMP from adenine
Step 1 of 1: adenine phosphoribosyltransferase (EC 2.4.2.7). Genes: apt (B1s21160_03125, A0A249K9A9)
  AMP + diphosphate = 5-phospho-alpha-D-ribose 1-diphosphate + adenine [RHEA:16609]
